L-tryptophan biosynthesis in Halopseudomonas xinjiangensis

Class: Amino-acid biosynthesis. Proteins placed by automatic annotation (unreviewed entries).

Sub-pathway: L-tryptophan from chorismate
Step 1 of 5: anthranilate synthase (EC 4.1.3.27). Genes: trpE (SAMN05216421_0017, A0A1H1L2S3)
  chorismate + L-glutamine = anthranilate + pyruvate + L-glutamate + H(+) [RHEA:21732]
Step 2 of 5: anthranilate phosphoribosyltransferase (EC 2.4.2.18). Genes: trpD (SAMN05216421_0019, A0A1H1L2P9)
  N-(5-phospho-beta-D-ribosyl)anthranilate + diphosphate = 5-phospho-alpha-D-ribose 1-diphosphate + anthranilate [RHEA:11768]
Step 3 of 5: phosphoribosylanthranilate isomerase (EC 5.3.1.24). Genes: trpF (SAMN05216421_0986, A0A1H1PTG7)
  N-(5-phospho-beta-D-ribosyl)anthranilate = 1-(2-carboxyphenylamino)-1-deoxy-D-ribulose 5-phosphate [RHEA:21540]
Step 4 of 5: indole-3-glycerol-phosphate synthase (EC 4.1.1.48). Genes: trpC (SAMN05216421_0020, A0A1H1L2T7)
  1-(2-carboxyphenylamino)-1-deoxy-D-ribulose 5-phosphate + H(+) = (1S,2R)-1-C-(indol-3-yl)glycerol 3-phosphate + CO2 + H2O [RHEA:23476]
Step 5 of 5: tryptophan synthase (EC 4.2.1.20). Genes: trpA (SAMN05216421_0988, A0A1H1PTK5), trpB (SAMN05216421_0987, A0A1H1PTU6), trpA (SAMN05216421_2983, A0A1H1XX15), trpB (SAMN05216421_2984, A0A1H1XY70)
  (1S,2R)-1-C-(indol-3-yl)glycerol 3-phosphate + L-serine = D-glyceraldehyde 3-phosphate + L-tryptophan + H2O [RHEA:10532]
